Streptomycin biosynthesis in Carnobacterium sp. (strain 17-4)
Subsystem of Path2Models BMID000000140519, a genome-scale metabolic model of Carnobacterium sp. (strain 17-4). It holds 8 reactions and 12 genes.
The model assigns no subsystems; reactions are grouped by the KEGG pathway of their KEGG reaction, so a group may be only a fragment of its pathway. Arrows are two-way because the pipeline did not curate directions.

- H(+) + beta-D-glucose 6-phosphate(2-) + ADP <=> ATP + D-glucopyranose in the intracellular. ATP:D-glucose 6-phosphotransferase (EC 2.7.1.1, 2.7.1.2), encoded by CAR_c13200.
- H(+) + dTDP-4-dehydro-6-deoxy-L-mannose(2-) + NADPH <=> NADP(+) + dTDP-6-deoxy-beta-L-mannose in the intracellular. dTDP-6-deoxy-L-talose:NADP+ 4-oxidoreductase (EC 1.1.1.133, 1.1.1.134), encoded by CAR_c15380 or MetaCyc_GHHT_1538_MONOMER.
- dTDP-4-dehydro-6-deoxy-L-mannose(2-) <=> dTDP-4-dehydro-6-deoxy-alpha-D-glucose in the intracellular. dTDP-4-dehydro-6-deoxy-D-glucose 3,5-epimerase (EC 5.1.3.13), encoded by CAR_c15400 or MetaCyc_GHHT_1540_MONOMER.
- H2O + dTDP-4-dehydro-6-deoxy-alpha-D-glucose <=> dTDP-alpha-D-glucose in the intracellular. dTDPglucose 4,6-hydro-lyase (EC 4.2.1.46), encoded by CAR_c15390 or MetaCyc_GHHT_1539_MONOMER.
- H(+) + diphosphate(3-) + dTDP-alpha-D-glucose <=> H(+) + dTTP(3-) + alpha-D-glucose 1-phosphate(2-) in the intracellular. dTTP:alpha-D-glucose-1-phosphate thymidylyltransferase (EC 2.7.7.24, 2.7.7.33), encoded by CAR_c15410 or MetaCyc_GHHT_1541_MONOMER.
- beta-D-glucose 6-phosphate(2-) <=> alpha-D-glucose 1-phosphate(2-) in the intracellular. alpha-D-Glucose 1-phosphate 1,6-phosphomutase (EC 5.4.2.2, 5.4.2.5), encoded by CAR_c03910.
- beta-D-glucose 6-phosphate(2-) <=> 1D-myo-inositol 3-phosphate(2-) in the intracellular. 1D-myo-inositol-3-phosphate lyase (isomerizing) (EC 5.5.1.4), no gene assigned.
- H2O + 1D-myo-inositol 3-phosphate(2-) <=> myo-inositol + phosphate in the intracellular. 1D-myo-Inositol 3-phosphate phosphohydrolase (EC 3.1.3.25), encoded by CAR_c09240 or MetaCyc_GHHT_924_MONOMER.

Genes: CAR_c13200, CAR_c09240, MetaCyc_GHHT_924_MONOMER, CAR_c15380, MetaCyc_GHHT_1538_MONOMER, CAR_c15400, MetaCyc_GHHT_1540_MONOMER, CAR_c15390, MetaCyc_GHHT_1539_MONOMER, CAR_c15410, MetaCyc_GHHT_1541_MONOMER, CAR_c03910